Organism: Oleiharenicola lentus. Proteins placed by automatic annotation (unreviewed entries).

Member: aldose 1-epimerase (EC 5.1.3.3). Genes: ESB00_11200 (A0A4Q1CBW3)
  alpha-D-glucose = beta-D-glucose [RHEA:10264]

Pathway: hexose metabolism (carbohydrate metabolism) in Oleiharenicola lentus.
